# Glycolysis / Gluconeogenesis - Castor canadensis (American beaver)
KEGG pathway ccan00010
Organism: Castor canadensis (American beaver) (Eukaryotes > Animals > Mammals > Rodents)
Genes are placed on KEGG's reference pathway by orthology. The organism may not use every step.
Class: Metabolism > Carbohydrate metabolism

Glycolysis is the process of converting glucose into pyruvate and generating small amounts of ATP (energy) and NADH (reducing power). It is a central pathway that produces important precursor metabolites: six-carbon compounds of glucose-6P and fructose-6P and three-carbon compounds of glycerone-P, glyceraldehyde-3P, glycerate-3P, phosphoenolpyruvate, and pyruvate. Acetyl-CoA, another important precursor metabolite, is produced by oxidative decarboxylation of pyruvate. When the enzyme genes of this pathway are examined in completely sequenced genomes, the reaction steps of three-carbon compounds from glycerone-P to pyruvate form a conserved core module, which is found in almost all organisms and which sometimes contains operon structures in bacterial genomes. Gluconeogenesis is a synthesis pathway of glucose from noncarbohydrate precursors. It is essentially a reversal of glycolysis with minor variations of alternative paths.

Glycolysis (Embden-Meyerhof pathway), glucose => pyruvate (module M00001, complete in this genome)
Step 1: alpha-D-Glucose => alpha-D-Glucose 6-phosphate. ATP + alpha-D-Glucose <=> ADP + alpha-D-Glucose 6-phosphate (R01786, EC 2.7.1.1, 2.7.1.2). Catalysed by hexokinase: Hkdc1 (109684938), Hk1 (109685239), Hk3 (109685772), Hk2 (109697922); glucokinase: Gck (109685901). Alternatively: alpha-D-Glucose + ADP <=> alpha-D-Glucose 6-phosphate + AMP (R09085, EC 2.7.1.147). Catalysed by ADP-dependent glucokinase: Adpgk (109687654).
Step 2: alpha-D-Glucose 6-phosphate <=> D-Fructose 6-phosphate (R13199, EC 5.3.1.9). Catalysed by glucose-6-phosphate isomerase: Gpi (109697020).
Step 3: D-Fructose 6-phosphate => D-Fructose 1,6-bisphosphate. ATP + D-Fructose 6-phosphate <=> ADP + D-Fructose 1,6-bisphosphate (R00756, EC 2.7.1.11). Catalysed by 6-phosphofructokinase 1: Pfkp (109684798), Pfkl (109689137), Pfkm (109691605).
Step 4: D-Fructose 1,6-bisphosphate <=> Glycerone phosphate + D-Glyceraldehyde 3-phosphate (R01068, EC 4.1.2.13). Catalysed by fructose-bisphosphate aldolase, class I: Aldoa (109683233), Aldoc (109685869), Aldob (109696255).
Step 5: Glycerone phosphate <=> D-Glyceraldehyde 3-phosphate. D-Glyceraldehyde 3-phosphate <=> Glycerone phosphate (R01015, EC 5.3.1.1). Catalysed by triosephosphate isomerase (TIM): Tpi1 (109682811).
Step 6: D-Glyceraldehyde 3-phosphate <=> 3-Phospho-D-glyceroyl phosphate. D-Glyceraldehyde 3-phosphate + Orthophosphate + NAD+ <=> 3-Phospho-D-glyceroyl phosphate + NADH + H+ (R01061, EC 1.2.1.12). Catalysed by glyceraldehyde 3-phosphate dehydrogenase (phosphorylating): Gapdh (109682800); glyceraldehyde-3-phosphate dehydrogenase (phosphorylating), spermatogenic: Gapdhs (109689591).
Step 7: 3-Phospho-D-glyceroyl phosphate <=> 3-Phospho-D-glycerate. ATP + 3-Phospho-D-glycerate <=> ADP + 3-Phospho-D-glyceroyl phosphate (R01512, EC 2.7.2.3). Catalysed by phosphoglycerate kinase: 109690985, 109690989, 109690990.
Step 8: 3-Phospho-D-glycerate <=> 2-Phospho-D-glycerate. 2-Phospho-D-glycerate <=> 3-Phospho-D-glycerate (R01518, EC 5.4.2.11). Catalysed by 2,3-bisphosphoglycerate-dependent phosphoglycerate mutase: Pgam2 (109685916), Pgam1 (109695299); bisphosphoglycerate/phosphoglycerate mutase: Bpgm (109688796).
Step 9: 2-Phospho-D-glycerate <=> Phosphoenolpyruvate. 2-Phospho-D-glycerate <=> Phosphoenolpyruvate + H2O (R00658, EC 4.2.1.11). Catalysed by enolase 1/2/3: Eno1 (109682336), Eno2 (109682775), Eno3 (109684740); enolase 4: Eno4 (109677039).
Step 10: Phosphoenolpyruvate => Pyruvate. ATP + Pyruvate <=> ADP + Phosphoenolpyruvate (R00200, EC 2.7.1.40). Catalysed by pyruvate kinase: Pkm (109698004); pyruvate kinase isozymes R/L: Pklr (109687970).

Gluconeogenesis, oxaloacetate => fructose-6P (module M00003, complete in this genome)
Step 1: Oxaloacetate => Phosphoenolpyruvate. GTP + Oxaloacetate <=> GDP + Phosphoenolpyruvate + CO2 (R00431, EC 4.1.1.32). Catalysed by phosphoenolpyruvate carboxykinase (GTP): Pck1 (109676152), Pck2 (109686727). Alternatively: ITP + Oxaloacetate <=> IDP + Phosphoenolpyruvate + CO2 (R00726, EC 4.1.1.32). Catalysed by phosphoenolpyruvate carboxykinase (GTP): Pck1, Pck2.
Step 2: Phosphoenolpyruvate <=> 2-Phospho-D-glycerate. Reaction R00658 (Eno1, Eno2, Eno3, Eno4), as in step 9 of module M00001.
Step 3: 2-Phospho-D-glycerate <=> 3-Phospho-D-glycerate. Reaction R01518 (Pgam2, Pgam1, Bpgm), as in step 8 of module M00001.
Step 4: 3-Phospho-D-glycerate <=> 3-Phospho-D-glyceroyl phosphate. Reaction R01512 (109690985, 109690989, 109690990), as in step 7 of module M00001.
Step 5: 3-Phospho-D-glyceroyl phosphate <=> D-Glyceraldehyde 3-phosphate. Reaction R01061 (Gapdh, Gapdhs), as in step 6 of module M00001.
Step 6: D-Glyceraldehyde 3-phosphate <=> Glycerone phosphate. Reaction R01015 (Tpi1), as in step 5 of module M00001.
Step 7: Glycerone phosphate + D-Glyceraldehyde 3-phosphate <=> D-Fructose 1,6-bisphosphate. Reaction R01068 (Aldoa, Aldoc, Aldob), as in step 4 of module M00001.
Step 8: D-Fructose 1,6-bisphosphate => D-Fructose 6-phosphate. D-Fructose 1,6-bisphosphate + H2O <=> D-Fructose 6-phosphate + Orthophosphate (R00762, EC 3.1.3.11). Catalysed by fructose-1,6-bisphosphatase I: Fbp1 (109683414), Fbp2 (109683422).

Pyruvate oxidation, pyruvate => acetyl-CoA (module M00307, complete in this genome)
Step 1: Pyruvate + Thiamin diphosphate => 2-(alpha-Hydroxyethyl)thiamine diphosphate. Pyruvate + Thiamin diphosphate <=> 2-(alpha-Hydroxyethyl)thiamine diphosphate + CO2 (R00014, EC 1.2.4.1). Catalysed by pyruvate dehydrogenase E1 component subunit alpha: Pdha1 (109688063), Pdha2 (109703069); pyruvate dehydrogenase E1 component subunit beta: Pdhb (109697255).
Step 2: 2-(alpha-Hydroxyethyl)thiamine diphosphate + Enzyme N6-(lipoyl)lysine <=> [Dihydrolipoyllysine-residue acetyltransferase] S-acetyldihydrolipoyllysine + Thiamin diphosphate (R03270, EC 1.2.4.1). Catalysed by pyruvate dehydrogenase E1 component subunit alpha: Pdha1, Pdha2; pyruvate dehydrogenase E1 component subunit beta: Pdhb.
Step 3: [Dihydrolipoyllysine-residue acetyltransferase] S-acetyldihydrolipoyllysine <=> Acetyl-CoA + Enzyme N6-(dihydrolipoyl)lysine. Acetyl-CoA + Enzyme N6-(dihydrolipoyl)lysine <=> CoA + [Dihydrolipoyllysine-residue acetyltransferase] S-acetyldihydrolipoyllysine (R02569, EC 2.3.1.12). Catalysed by pyruvate dehydrogenase E2 component (dihydrolipoyllysine-residue acetyltransferase): Dlat (109694055).
* Alternative to steps 1-3: Pyruvate => Acetyl-CoA. Pyruvate + CoA + NAD+ <=> Acetyl-CoA + CO2 + NADH + H+ (R00209, EC 1.2.1.104). Catalysed by pyruvate dehydrogenase E1 component subunit alpha: Pdha1, Pdha2; pyruvate dehydrogenase E1 component subunit beta: Pdhb; dihydrolipoyl dehydrogenase: Dld (109690110); pyruvate dehydrogenase E2 component (dihydrolipoyllysine-residue acetyltransferase): Dlat.
Step 4: Enzyme N6-(dihydrolipoyl)lysine <=> Enzyme N6-(lipoyl)lysine. Enzyme N6-(dihydrolipoyl)lysine + NAD+ <=> Enzyme N6-(lipoyl)lysine + NADH + H+ (R07618, EC 1.8.1.4). Catalysed by dihydrolipoyl dehydrogenase: Dld.

Further reactions
* alpha-D-Glucose <=> beta-D-Glucose (R01602, EC 5.1.3.3). Catalysed by aldose 1-epimerase: Galm (109685248).
* beta-D-Glucose => beta-D-Glucose 6-phosphate. ATP + beta-D-Glucose <=> ADP + beta-D-Glucose 6-phosphate (R01600, EC 2.7.1.1, 2.7.1.2). Catalysed by hexokinase: Hkdc1, Hk1, Hk3, Hk2; glucokinase: Gck.
* beta-D-Glucose <=> beta-D-Glucose 6-phosphate. beta-D-Glucose + ADP <=> beta-D-Glucose 6-phosphate + AMP (R09086, EC 2.7.1.147). Catalysed by ADP-dependent glucokinase: Adpgk.
* alpha-D-Glucose 6-phosphate => alpha-D-Glucose. alpha-D-Glucose 6-phosphate + H2O <=> alpha-D-Glucose + Orthophosphate (R01788, EC 3.1.3.9). Catalysed by glucose-6-phosphatase: G6pc1 (109687316), G6pc2 (109689226), G6pc3 (109689545).
* alpha-D-Glucose 6-phosphate <=> beta-D-Glucose 6-phosphate (R02739, EC 5.3.1.9). Catalysed by glucose-6-phosphate isomerase: Gpi.
* alpha-D-Glucose 6-phosphate <=> beta-D-Fructose 6-phosphate (R02740, EC 5.3.1.9). Catalysed by glucose-6-phosphate isomerase: Gpi.
* 3-Phospho-D-glyceroyl phosphate <=> 2,3-Bisphospho-D-glycerate (R01662, EC 5.4.2.4). Catalysed by bisphosphoglycerate/phosphoglycerate mutase: Bpgm.
* 2,3-Bisphospho-D-glycerate <=> 3-Phospho-D-glycerate. 2,3-Bisphospho-D-glycerate + Protein histidine <=> 3-Phospho-D-glycerate + Protein N(tau)-phospho-L-histidine (R01516, EC 5.4.2.11). Catalysed by bisphosphoglycerate/phosphoglycerate mutase: Bpgm.
* 2,3-Bisphospho-D-glycerate => 2-Phospho-D-glycerate. 2,3-Bisphospho-D-glycerate + H2O <=> 2-Phospho-D-glycerate + Orthophosphate (R09532, EC 3.1.3.80). Catalysed by multiple inositol-polyphosphate phosphatase / 2,3-bisphosphoglycerate 3-phosphatase: Minpp1 (109681827).
* Acetate => Acetyl-CoA. ATP + Acetate + CoA <=> AMP + Diphosphate + Acetyl-CoA (R00235, EC 6.2.1.1). Catalysed by acetyl-CoA synthetase: Acss1 (109691521), Acss2 (109695339).
* Acetaldehyde <=> Acetate. Acetaldehyde + NAD+ + H2O <=> Acetate + NADH + H+ (R00710, EC 1.2.1.3). Catalysed by aldehyde dehydrogenase (NAD+): Aldh1b1 (109682574), Aldh16a1 (109683894), Aldh3a2 (109688191), Aldh2 (109695403); aldehyde dehydrogenase family 9 member A1: Aldh9a1 (109693621); aldehyde dehydrogenase family 7 member A1: Aldh7a1 (109699996).
* Acetaldehyde <=> Acetate. Acetaldehyde + NADP+ + H2O <=> Acetate + NADPH + H+ (R00711, EC 1.2.1.5). Catalysed by aldehyde dehydrogenase (NAD(P)+): Aldh3a1 (109688192), 109692072, Aldh3b1 (109692074).
* (S)-Lactate <=> Pyruvate. (S)-Lactate + NAD+ <=> Pyruvate + NADH + H+ (R00703, EC 1.1.1.27). Catalysed by L-lactate dehydrogenase: 109675684, Ldhal6b (109681913), Ldhb (109684213), 109696003, Ldha (109696004).
* Ethanol <=> Acetaldehyde. Ethanol + NADP+ <=> Acetaldehyde + NADPH + H+ (R00746, EC 1.1.1.2). Catalysed by alcohol dehydrogenase (NADP+): Akr1a1 (109698640).
* Ethanol <=> Acetaldehyde. Ethanol + NAD+ <=> Acetaldehyde + NADH + H+ (R00754, EC 1.1.1.1). Catalysed by S-(hydroxymethyl)glutathione dehydrogenase / alcohol dehydrogenase: Adh5 (109693545); alcohol dehydrogenase 1/7: 109676944, 109677106, 109695325, Adh1c (109695326), Adh7 (109697418); alcohol dehydrogenase 4: Adh4 (109693542).
* D-Glucose 1-phosphate <=> alpha-D-Glucose 6-phosphate (R00959, EC 5.4.2.2). Catalysed by phosphoglucomutase: Pgm1 (109689986); phosphoglucomutase / phosphopentomutase: Pgm2 (109685153).

Compounds on the reference map, across all species
Pyruvate; Acetyl-CoA; D-Glucose; Acetate; Oxaloacetate; Thiamin diphosphate; Phosphoenolpyruvate; Acetaldehyde; D-Fructose 6-phosphate; D-Glucose 1-phosphate; Glycerone phosphate; D-Glyceraldehyde 3-phosphate; (S)-Lactate; 3-Phospho-D-glycerate; beta-D-Glucose; 3-Phospho-D-glyceroyl phosphate; alpha-D-Glucose; D-Fructose 1,6-bisphosphate; Ethanol; 2-Phospho-D-glycerate; alpha-D-Glucose 6-phosphate; 2,3-Bisphospho-D-glycerate; beta-D-Glucose 6-phosphate; Salicin; 2-(alpha-Hydroxyethyl)thiamine diphosphate; Arbutin; Arbutin 6-phosphate; Salicin 6-phosphate; Enzyme N6-(lipoyl)lysine; Enzyme N6-(dihydrolipoyl)lysine; [Dihydrolipoyllysine-residue acetyltransferase] S-acetyldihydrolipoyllysine

Modules complete in this genome
* Glycolysis, core module involving three-carbon compounds (M00002)
* Gluconeogenesis, oxaloacetate => fructose-6P (M00003)
* Glycolysis (Embden-Meyerhof pathway), glucose => pyruvate (M00001)
* Pyruvate oxidation, pyruvate => acetyl-CoA (M00307)

Related pathways
* Citrate cycle (TCA cycle); Pentose phosphate pathway; Starch and sucrose metabolism; Pyruvate metabolism; Propanoate metabolism
